Organism: Arabidopsis thaliana
Source: MapMan bin assignment (Mercator4 X4, Ensembl Plants 39)

Genes assigned to this bin (3):
- AT4G22285 (Ubiquitin C-terminal hydrolases superfamily protein)
- AT4G22350 (Ubiquitin C-terminal hydrolases superfamily protein)
- AT4G22410 (U4/U6.U5 tri-snRNP-associated-like protein)

MapMan bin: RNA processing > RNA splicing > U2-type-intron-specific major spliceosome > U4/U6 U5 small nuclear ribonucleoprotein particle (snRNP) > USP39 snRNP-associated protein
Identifier: 16.4.1.5.4
Parent bin: RNA processing > RNA splicing > U2-type-intron-specific major spliceosome > U4/U6 U5 small nuclear ribonucleoprotein particle (snRNP)
